Glyoxylate and dicarboxylate metabolism in Desulfurococcus mucosus DSM 2162
Subsystem of KBase model GCF_000186365.1, a genome-scale metabolic model of Desulfurococcus mucosus DSM 2162. It holds 3 reactions.
The model file names no subsystems; reactions are grouped by the subsystem or pathway that their identifiers have in BiGG, VMH, KEGG or MetaCyc, so a group may be only a fragment of its pathway.

reaction | equation | compartment | EC | gene rule | PMID
oxalate:oxygen oxidoreductase | 2 CO2 + H2O2 => O2 + 2 H+ + Oxalate | cytosol | 1.2.3.4 | - | -
aldehyde dehydrogenase (glyoxylate, NAD) | NADH + 2 H+ + Oxalate => H2O + NAD + Glyoxalate | cytosol | - | - | -
glycine synthase | NADH + CO2 + NH3 + 5-10-Methylenetetrahydrofolate => NAD + Glycine + Tetrahydrofolate | cytosol | 1.4.4.2, 1.8.1.4, 2.1.2.10 | - | -